Organism: Jeotgalibacillus campisalis. Proteins placed by automatic annotation (unreviewed entries).

Sub-pathway: sirohydrochlorin from precorrin-2
Step 1 of 1: precorrin-2 dehydrogenase (EC 1.3.1.76). Genes: KR50_06830 (A0A0C2SCS0)
  precorrin-2 + NAD(+) = sirohydrochlorin + NADH + 2 H(+) [RHEA:15613]

Pathway: siroheme biosynthesis (porphyrin-containing compound metabolism) in Jeotgalibacillus campisalis.
